Nitrogen metabolism in Corynebacterium singulare IBS B52218
Subsystem of EMBL GEMs Corynebacterium singulare IBS B52218, a genome-scale metabolic model of Corynebacterium singulare IBS B52218. It holds 3 reactions and 3 genes.
The model file names no subsystems; reactions are grouped by the subsystem or pathway that their identifiers have in BiGG, VMH, KEGG or MetaCyc, so a group may be only a fragment of its pathway.

1. GLYCL 2 (GLYCL_2), EC 2.1.2.10
   CO2 + 5,10-Methylenetetrahydrofolate + Nicotinamide adenine dinucleotide - reduced + Ammonium → Glycine + Nicotinamide adenine dinucleotide + 5,6,7,8-Tetrahydrofolate  (cytosol)
   Genes: WP_042531626.1 or WP_042532203.1

2. Carboxylic acid dissociation (H2CO3D)
   CO2 + H2O ⇌ Carbonic acid  (cytosol)
   Genes: WP_042532320.1

3. Nitrite Reductase (Menaquinole-8, periplasm) (NTRIR4pp)
   3 Menaquinol 8 [cytosol] + 2 H+ [periplasm] + Nitrite [periplasm] → 3 Menaquinone 8 [cytosol] + 2 H2O [periplasm] + Ammonium [periplasm]

Genes: WP_042531626.1, WP_042532203.1, WP_042532320.1